Entner-Doudoroff pathway in Pseudonocardia autotrophica

Class: Carbohydrate metabolism. Proteins placed by automatic annotation (unreviewed entries).

Member: phosphogluconate dehydratase (EC 4.2.1.12). Genes: edd (BG845_00793, A0A1Y2N8D3)
  6-phospho-D-gluconate = 2-dehydro-3-deoxy-6-phospho-D-gluconate + H2O [RHEA:17277]
